# Methane metabolism - Chryseobacterium wangxinyae
KEGG pathway cwg00680
Organism: Chryseobacterium wangxinyae (Prokaryotes > Bacteria > Bacteroidota > Chryseobacterium)
The steps and any description are KEGG's general ones. This genome's genes are matched to them by orthology.
Only part of this genome's gene assignments is listed here.
Class: Metabolism > Energy metabolism

Methane is metabolized principally by methanotrophs and methanogens in the global carbon cycle. Methanotrophs consume methane as the only source of carbon, while methanogens produce methane as a metabolic byproduct. Methylotrophs, which are microorganisms that can obtain energy for growth by oxidizing one-carbon compounds, such as methanol and methane, are situated between methanotrophs and methanogens. Methanogens can obtain energy for growth by converting a limited number of substrates to methane under anaerobic conditions. Three types of methanogenic pathways are known: CO2 to methane, methanol to methane, and acetate to methane. Methanogens use 2-mercaptoethanesulfonate (CoM; coenzyme M) as the terminal methyl carrier in methanogenesis and have four enzymes for CoM biosynthesis. Coenzyme B-Coenzyme M heterodisulfide reductase (Hdr), requiring for the final reaction steps of methanogenic pathway, is divided into two types: cytoplasmic HdrABC in most methanogens and membrane-bound HdrED in Methanosarcina species. In methanotrophs and methyltrophs methane is oxidized to form formaldehyde, which is at the diverging point for further oxidation to CO2 for energy source and assimilation for biosynthesis. There are three pathways that convert formaldehyde to C2 or C3 compounds: serine pathway, ribulose monophosphate pathway, and xylulose monophosphate pathway. The first two pathways are found in prokaryotes and the third is found in yeast. As a special case of methylotrophs, various amines can be used as carbon sources in trimethylamine metabolism.

Reactions
Acetate <=> Acetyl-CoA. ATP + Acetate + CoA <=> AMP + Diphosphate + Acetyl-CoA (R00235, EC 6.2.1.1). Catalysed by acetyl-CoA synthetase: acs (PGH12_00365).
